MapMan bin: Solute transport > carrier-mediated transport > APC superfamily > AAAP family
Species: Marchantia polymorpha
Database: MapMan bin assignment (MapMan store resource 538)
Identifier: 24.2.3.4
Parent bin: Solute transport > carrier-mediated transport > APC superfamily
Child terms with annotated genes: Solute transport > carrier-mediated transport > APC superfamily > AAAP family > amino acid transporter (AAP) (5); Solute transport > carrier-mediated transport > APC superfamily > AAAP family > amino acid transporter (LHT) (3); Solute transport > carrier-mediated transport > APC superfamily > AAAP family > amino acid transporter (ANT) (2); Solute transport > carrier-mediated transport > APC superfamily > AAAP family > auxin transporter (AUX/LAX) (1); Solute transport > carrier-mediated transport > APC superfamily > AAAP family > gamma-aminobutyric acid transporter (GAT) (2); Solute transport > carrier-mediated transport > APC superfamily > AAAP family > solute transporter (AAAP) (5)

Solute transport > carrier-mediated transport > APC superfamily > AAAP family > amino acid transporter (AAP) (5):
- mapoly0004s0095
- mapoly0047s0067
- mapoly0130s0012
- mapoly0134s0048
- mapoly0170s0014

Solute transport > carrier-mediated transport > APC superfamily > AAAP family > amino acid transporter (LHT) (3):
- mapoly0040s0055
- mapoly0052s0005
- mapoly0107s0041

Solute transport > carrier-mediated transport > APC superfamily > AAAP family > amino acid transporter (ANT) (2):
mapoly0013s0164, mapoly0038s0108

Solute transport > carrier-mediated transport > APC superfamily > AAAP family > auxin transporter (AUX/LAX) (1):
- mapoly0107s0048

Solute transport > carrier-mediated transport > APC superfamily > AAAP family > gamma-aminobutyric acid transporter (GAT) (2):
- mapoly0032s0115
- mapoly0032s0116

Solute transport > carrier-mediated transport > APC superfamily > AAAP family > solute transporter (AAAP) (5):
- mapoly0004s0259
- mapoly0005s0078
- mapoly0026s0021
- mapoly0039s0036
- mapoly0118s0030
